Glycogen biosynthesis in Streptomyces luteogriseus

Class: Glycan biosynthesis. Proteins placed by automatic annotation (unreviewed entries).

Member: glucose-1-phosphate adenylyltransferase (EC 2.7.7.27). Genes: glgC (BJ965_000790, A0A7W7DI88)
  alpha-D-glucose 1-phosphate + ATP + H(+) = ADP-alpha-D-glucose + diphosphate [RHEA:12120]
Member: maltokinase (EC 2.7.1.175). Genes: BJ965_002378 (A0A7W7DKV0), BJ965_000376 (A0A7W7GEW6)
  D-maltose + ATP = alpha-maltose 1-phosphate + ADP + H(+) [RHEA:31915]
Other members. Genes: glgB (BJ965_002379, A0A7W7DNH4), glgB (BJ965_000377, A0A7W7GGZ2)
